Alternate Carbon Metabolism in Nonomuraea maritima CGMCC 4 5681
Subsystem of EMBL GEMs Nonomuraea maritima CGMCC 4 5681, a genome-scale metabolic model of Nonomuraea maritima CGMCC 4 5681. It holds 108 reactions and 126 genes.
The model file names no subsystems; reactions are grouped by the subsystem or pathway that their identifiers have in BiGG, VMH, KEGG or MetaCyc, so a group may be only a fragment of its pathway.

reaction | equation | compartment | EC | gene rule | PMID
S-Propane-1,2-diol facilitated transport | (S)-Propane-1,2-diol [extracellular space] <=> (S)-Propane-1,2-diol [cytosol] | several | - | WP_090767514.1 | -
3-hydroxycinnamate hydroxylase | 3-hydroxycinnamic acid + H+ + Nicotinamide adenine dinucleotide - reduced + O2 => 2,3-dihydroxicinnamic acid + H2O + Nicotinamide adenine dinucleotide | cytosol | 1.14.13.127 | WP_090764602.1 | -
2,3-dihydroxycinnamate 1,2-dioxygenase | 2,3-dihydroxicinnamic acid + O2 => H+ + 2-hydroxy-6-ketononatrienedioate | cytosol | 1.13.11.16 | - | -
2-hydroxy-6-ketononotrienedioate hydrolase | H2O + 2-hydroxy-6-ketononatrienedioate => Fumarate + H+ + 2-Oxopent-4-enoate | cytosol | 3.7.1.14 | WP_090762611.1 or WP_090773575.1 | -
2-oxopent-4-enoate hydratase | H2O + 2-Oxopent-4-enoate => 4-Hydroxy-2-oxopentanoate | cytosol | 4.2.1.80 | WP_090766447.1 | -
4-hydroxy-2-oxopentanoate aldolase | 4-Hydroxy-2-oxopentanoate => Acetaldehyde + Pyruvate | cytosol | 4.1.3.39 | - | -
Aldehyde dehydrogenase (acetaldehyde, NAD) | Acetaldehyde + H2O + Nicotinamide adenine dinucleotide => Acetate + 2 H+ + Nicotinamide adenine dinucleotide - reduced | cytosol | 1.2.1.5 | WP_090760384.1 or WP_090767844.1 or WP_090770306.1 or (WP_090759261.1 and WP_090760384.1) | -
Aldehyde dehydrogenase (acetaldehyde, NADP) | Acetaldehyde + H2O + Nicotinamide adenine dinucleotide phosphate => Acetate + 2 H+ + Nicotinamide adenine dinucleotide phosphate - reduced | cytosol | 1.2.1.5 | WP_090770303.1 | -
2-dehydro-3-deoxy-6-phosphogalactonate aldolase | 2-Dehydro-3-deoxy-D-galactonate 6-phosphate <=> Glyceraldehyde 3-phosphate + Pyruvate | cytosol | 4.1.2.55 | - | -
Tagatose-bisphosphate aldolase | D-Tagatose 1,6-biphosphate <=> Dihydroxyacetone phosphate + Glyceraldehyde 3-phosphate | cytosol | 4.1.2.40 | - | -
Alkaline phosphatase | Dihydroxyacetone phosphate + H2O => Dihydroxyacetone + Phosphate | cytosol | 3.1.3.2 | WP_090758595.1 | -
Dihydroxyacetone phosphotransferase | Dihydroxyacetone + Phosphoenolpyruvate => Dihydroxyacetone phosphate + Pyruvate | cytosol | 2.7.1.121 | WP_090763648.1 and WP_090769305.1 and WP_090769306.1 and WP_090769307.1 and WP_090773433.1 | -
Rhamnulose-1-phosphate aldolase | L-Rhamnulose 1-phosphate <=> Dihydroxyacetone phosphate + L-Lactaldehyde | cytosol | 4.1.2.19 | - | -
Lactaldehyde dehydrogenase | H2O + L-Lactaldehyde + Nicotinamide adenine dinucleotide => 2 H+ + L-Lactate + Nicotinamide adenine dinucleotide - reduced | cytosol | 1.2.1.22 | WP_090758937.1 or WP_090770306.1 or WP_090772777.1 | -
Methylisocitrate lyase | Methylisocitrate <=> Pyruvate + Succinate | cytosol | 4.1.3.30 | WP_090758503.1 or WP_090759160.1 | -
3-(3-hydroxy-phenyl)propionate hydroxylase | 3-(3-hydroxy-phenyl)propionate + H+ + Nicotinamide adenine dinucleotide - reduced + O2 => 3-(2,3-Dihydroxyphenyl)propanoate + H2O + Nicotinamide adenine dinucleotide | cytosol | 1.14.13.127 | WP_090764602.1 | -
2,3-dihydroxypheylpropionate 1,2-dioxygenase | 3-(2,3-Dihydroxyphenyl)propanoate + O2 => H+ + 2-Hydroxy-6-oxonona-2,4-diene-1,9-dioate | cytosol | 1.13.11.16 | - | -
2-hydroxy-6-ketonona-2,4-dienedioic acid hydrolase | H2O + 2-Hydroxy-6-oxonona-2,4-diene-1,9-dioate => H+ + 2-Oxopent-4-enoate + Succinate | cytosol | 3.7.1.14 | WP_090762611.1 or WP_090773575.1 | -
5-dehydro-D-gluconate reductase | 5-Dehydro-D-gluconate + H+ + Nicotinamide adenine dinucleotide phosphate - reduced <=> D-Gluconate + Nicotinamide adenine dinucleotide phosphate | cytosol | 1.1.1.69 | WP_090767294.1 | -
Gluconokinase | ATP + D-Gluconate => 6-Phospho-D-gluconate + ADP + H+ | cytosol | 2.7.1.12 | WP_090770564.1 | -
Arbutin 6-phosphate glucohydrolase | Arbutin 6-phosphate + H2O => D-Glucose 6-phosphate + Hydroquinone | cytosol | 3.2.1.86 | WP_090773449.1 | -
Phosphoglucomutase | D-Glucose 1-phosphate <=> D-Glucose 6-phosphate | cytosol | 5.4.2.5 | WP_090762251.1 or WP_090763660.1 or WP_090765272.1 or WP_090767445.1 or WP_090773441.1 | -
Alpha,alpha-trehalose-phosphate synthase (UDP-forming) | D-Glucose 6-phosphate + UDPglucose => H+ + Alpha,alpha'-Trehalose 6-phosphate + UDP | cytosol | 2.4.1.15 | WP_090767646.1 | -
Trehalose-6-phosphate hydrolase | H2O + Alpha,alpha'-Trehalose 6-phosphate => D-Glucose 6-phosphate + D-Glucose | cytosol | 3.2.1.93 | WP_090760591.1 | -
Xylose isomerase | D-Glucose <=> D-Fructose | cytosol | 5.3.1.5 | WP_090773682.1 | -
Hexokinase (D-fructose:ATP) | ATP + D-Fructose => ADP + D-Fructose 6-phosphate + H+ | cytosol | 2.7.1.4 | WP_090770008.1 or WP_090773452.1 or WP_090774201.1 | -
Mannose-6-phosphate isomerase | D-Mannose 6-phosphate <=> D-Fructose 6-phosphate | cytosol | 5.3.1.8 | WP_090765959.1 or WP_090771492.1 | -
Trehalose-phosphatase | H2O + Alpha,alpha'-Trehalose 6-phosphate => Phosphate + Trehalose | cytosol | 3.1.3.12 | WP_090769597.1 or (WP_090765853.1 and WP_090769597.1) | -
Maltose trehalose isomerase | Trehalose <=> Maltose | cytosol | 5.4.99.16 | WP_090760593.1 or WP_090769482.1 | -
N-acetylmuramate 6-phosphate hydrolase | N-acetylmuramate 6-phosphate + H2O => N-Acetyl-D-glucosamine 6-phosphate + D-Lactate | cytosol | 4.2.1.126 | WP_090760986.1 or WP_090761659.1 | -
N-acetylglucosamine-6-phosphate deacetylase | N-Acetyl-D-glucosamine 6-phosphate + H2O => Acetate + D-Glucosamine 6-phosphate | cytosol | 3.5.1.25 | WP_090769806.1 | -
Glucosamine-6-phosphate deaminase | D-Glucosamine 6-phosphate + H2O => D-Fructose 6-phosphate + Ammonium | cytosol | 3.5.99.6 | WP_090769808.1 | -
N-acetylmannosamine 6-phosphate epimerase | N-Acetyl-D-mannosamine 6-phosphate <=> N-Acetyl-D-glucosamine 6-phosphate | cytosol | 5.1.3.9 | - | -
N-Acetylneuraminate lyase | N-Acetylneuraminate => N-Acetyl-D-mannosamine + Pyruvate | cytosol | 4.1.3.3 | - | -
N-acetyl-D-mannosamine kinase | N-Acetyl-D-mannosamine + ATP => N-Acetyl-D-mannosamine 6-phosphate + ADP + H+ | cytosol | 2.7.1.60 | WP_090770008.1 | -
Adenosine hydrolase | Adenosine + H2O => Adenine + D-Ribose | cytosol | 3.2.2.8 | WP_090760349.1 | -
Ribokinase | ATP + D-Ribose => ADP + H+ + Alpha-D-Ribose 5-phosphate | cytosol | 2.7.1.15 | WP_090761853.1 or WP_090772658.1 | -
Alcohol dehydrogenase (glycerol) | D-Glyceraldehyde + H+ + Nicotinamide adenine dinucleotide - reduced <=> Glycerol + Nicotinamide adenine dinucleotide | cytosol | 1.1.1.72 | WP_090772777.1 | -
Glycerol kinase | ATP + Glycerol => ADP + Glycerol 3-phosphate + H+ | cytosol | 2.7.1.30 | WP_090762744.1 or WP_090767775.1 or WP_090771839.1 | -
Aldehyde dehydrogenase (phenylacetaldehyde, NAD) | H2O + Nicotinamide adenine dinucleotide + Phenylacetaldehyde <=> 2 H+ + Nicotinamide adenine dinucleotide - reduced + Phenylacetic acid | cytosol | 1.2.1.5 | WP_090762708.1 or WP_090762832.1 | -
Phenylacetate-CoA ligase | ATP + Coenzyme A + Phenylacetic acid => AMP + Phenylacetyl-CoA + Diphosphate | cytosol | 6.2.1.30 | WP_090767643.1 | -
Ring 1,2-phenylacetyl-CoA epoxidase (NADPH) | H+ + Nicotinamide adenine dinucleotide phosphate - reduced + O2 + Phenylacetyl-CoA => H2O + Nicotinamide adenine dinucleotide phosphate + Ring 1,2-epoxyphenylacetyl-CoA | cytosol | - | - | -
Ring 1,2-epoxyphenylacetyl-CoA isomerase (oxepin-CoA forming) | Ring 1,2-epoxyphenylacetyl-CoA <=> 2-oxepin-2(3H)-ylideneacetyl-CoA | cytosol | - | WP_090773757.1 | -
Oxepin-CoA hydrolase/ 3-oxo-5,6-dehydrosuberyl-CoA semialdehyde dehydrogenase (NADP+) | 2-oxepin-2(3H)-ylideneacetyl-CoA + 2 H2O + Nicotinamide adenine dinucleotide phosphate => 3-oxo-5,6-dehydrosuberyl-CoA + 2 H+ + Nicotinamide adenine dinucleotide phosphate - reduced | cytosol | - | WP_090764081.1 | -
3-oxo-5,6-dehydrosuberyl-CoA thiolase | 3-oxo-5,6-dehydrosuberyl-CoA + Coenzyme A => 2,3-dehydroadipyl-CoA + Acetyl-CoA | cytosol | 2.3.1.223 | WP_090765921.1 and WP_090773757.1 | -
2,3-dehydroadipyl-CoA hydratase | 2,3-dehydroadipyl-CoA + H2O <=> (3S)-3-Hydroxyadipyl-CoA | cytosol | 4.2.1.17 | WP_090768288.1 or WP_090768477.1 | -
3-hydroxyadipyl-CoA dehydrogenase (NAD+) | (3S)-3-Hydroxyadipyl-CoA + Nicotinamide adenine dinucleotide <=> H+ + Nicotinamide adenine dinucleotide - reduced + 3-Oxoadipyl-CoA | cytosol | 1.1.1.35 | - | -
Aldehyde dehydrogenase (butanal, NAD) | Butanal + H2O + Nicotinamide adenine dinucleotide => Butyrate (n-C4:0) + 2 H+ + Nicotinamide adenine dinucleotide - reduced | cytosol | - | WP_090770306.1 | -
Allantoate amidohydrolase | Allantoate + 2 H+ + 2 H2O => CO2 + 2 Ammonium + (-)-Ureidoglycolate | cytosol | 3.5.3.9 | WP_090762553.1 or WP_090762846.1 | -
L-arabinose isomerase | L-Arabinose <=> L-Ribulose | cytosol | 5.3.1.4 | WP_090773522.1 | -
L-ribulokinase (L-ribulose) | ATP + L-Ribulose => ADP + H+ + L-Ribulose 5-phosphate | cytosol | 2.7.1.16 | WP_090773542.1 | -
L-ribulose-phosphate 4-epimerase | L-Ribulose 5-phosphate <=> D-Xylulose 5-phosphate | cytosol | 5.1.3.4 | WP_090773521.1 | -
Arginine deiminase | L-Arginine + H2O => L-Citrulline + Ammonium | cytosol | 3.5.3.6 | WP_090759527.1 or WP_090771907.1 | -
6-phospho-beta-glucosidase | H2O + 6pgg c => D-Glucose 6-phosphate + D-Glucose | cytosol | - | WP_090773449.1 | -
3,5-cyclic-nucleotide phosphodiesterase | H2O + Cyclic diguanosine monophosphate => H+ + 5-Phosphoguanylyl(3->5)guanosine | cytosol | - | WP_090759926.1 or WP_090760517.1 or WP_090760536.1 or WP_090764488.1 or WP_090769528.1 or WP_090772873.1 | -
Cytidine hydrolase | Cytidine + H2O => Cytosine + D-Ribose | cytosol | 3.2.2.8 | WP_090760349.1 | -
2-dehydro-3-deoxygluconokinase | 2-Dehydro-3-deoxy-D-gluconate + ATP => 2-Dehydro-3-deoxy-D-gluconate 6-phosphate + ADP + H+ | cytosol | 2.7.1.45 | WP_090761170.1 | -
2,4-dihydroxyhept-2-ene-1,7-dioic acid aldolase | 2,4-Dihydroxyhept-2-enedioate => Pyruvate + Succinic semialdehyde | cytosol | 4.1.2.52 | - | -
Deoxyribokinase | ATP + Deoxyribose => 2-Deoxy-D-ribose 5-phosphate + ADP + H+ | cytosol | 2.7.1.15 | WP_090772658.1 | -
Deoxyribose-phosphate aldolase | 2-Deoxy-D-ribose 5-phosphate => Acetaldehyde + Glyceraldehyde 3-phosphate | cytosol | 4.1.2.4 | WP_090770309.1 | -
D(-)-tartrate dehydratase | D-tartrate => H2O + Oxaloacetate | cytosol | 4.2.1.81 | WP_090759861.1 | -
2-methylcitrate synthase | H2O + Oxaloacetate + Propanoyl-CoA => 2-Methylcitrate + Coenzyme A + H+ | cytosol | 2.3.3.5 | - | -
2-methylcitrate dehydratase | 2-Methylcitrate => Cis-2-Methylaconitate + H2O | cytosol | 4.2.1.79 | - | -
2-methylisocitrate dehydratase | Cis-2-Methylaconitate + H2O <=> Methylisocitrate | cytosol | 4.2.1.99 | WP_090760786.1 | -
Formyl-CoA Transferase | Formyl-CoA + Oxalate <=> Formate + Oxalyl-CoA | cytosol | 2.8.3.16 | WP_090758960.1 | -
Fructose-1-phosphate kinase | ATP + D-Fructose 1-phosphate => ADP + D-Fructose 1,6-bisphosphate + H+ | cytosol | 2.7.1.56 | WP_090769804.1 or WP_090773421.1 | -
Galactonate dehydratase | D-Galactonate => 2-Dehydro-3-deoxy-D-galactonate + H2O | cytosol | 4.2.1.6 | WP_090770560.1 | -
2-dehydro-3-deoxygalactonokinase | 2-Dehydro-3-deoxy-D-galactonate + ATP => 2-Dehydro-3-deoxy-D-galactonate 6-phosphate + ADP + H+ | cytosol | 2.7.1.58 | - | -
A-galactosidase (melibiose) | H2O + Melibiose => D-Galactose + D-Glucose | cytosol | 3.2.1.22 | WP_090761129.1 or WP_090765374.1 | -
Galactokinase | ATP + D-Galactose <=> ADP + Alpha-D-Galactose 1-phosphate + H+ | cytosol | 2.7.1.6 | WP_090758876.1 | -
UDPglucose--hexose-1-phosphate uridylyltransferase | Alpha-D-Galactose 1-phosphate + UDPglucose <=> D-Glucose 1-phosphate + UDPgalactose | cytosol | 2.7.7.12 | - | -
UDPglucose 4-epimerase | UDPglucose <=> UDPgalactose | cytosol | 5.1.3.2 | WP_090758547.1 or WP_090760091.1 or WP_090762459.1 or WP_090763163.1 or WP_090771261.1 or WP_090772325.1 or WP_090772474.1 or WP_090772875.1 | -
Glucarate dehydratase | D-Glucarate => 5-Dehydro-4-deoxy-D-glucarate + H2O | cytosol | 4.2.1.40 | WP_090759263.1 or WP_090761513.1 | -
5-dehydro-4-deoxyglucarate aldolase | 5-Dehydro-4-deoxy-D-glucarate => 2-Hydroxy-3-oxopropanoate + Pyruvate | cytosol | 4.1.2.20 | - | -
Hydroxypyruvate isomerase | Hydroxypyruvate <=> 2-Hydroxy-3-oxopropanoate | cytosol | 5.3.1.22 | WP_090758943.1 or WP_090761085.1 | -
Tartronate semialdehyde reductase | 2-Hydroxy-3-oxopropanoate + H+ + Nicotinamide adenine dinucleotide - reduced <=> (R)-Glycerate + Nicotinamide adenine dinucleotide | cytosol | 1.1.1.60 | WP_090758941.1 or WP_090761086.1 | -
Galactitol-1-phosphate dehydrogenase | Galactitol 1-phosphate + Nicotinamide adenine dinucleotide <=> H+ + Nicotinamide adenine dinucleotide - reduced + D-Tagatose 6-phosphate | cytosol | 1.1.1.251, 1.1.1. | WP_090761997.1 | -
Phosphofructokinase | ATP + D-Tagatose 6-phosphate => ADP + H+ + D-Tagatose 1,6-biphosphate | cytosol | 2.7.1.56 | WP_090769804.1 or WP_090773421.1 | -
Hydroxypyruvate reductase (NADH) | H+ + Hydroxypyruvate + Nicotinamide adenine dinucleotide - reduced => (R)-Glycerate + Nicotinamide adenine dinucleotide | cytosol | 1.1.1.81 | WP_090758820.1 or WP_090768503.1 | -
L-idonate 5-dehydrogenase | 5-Dehydro-D-gluconate + H+ + Nicotinamide adenine dinucleotide - reduced <=> L-Idonate + Nicotinamide adenine dinucleotide | cytosol | 1.1.1.366 | - | -
Ketoinositol reductase | Myo-Inositol + Nicotinamide adenine dinucleotide phosphate <=> H+ + Nicotinamide adenine dinucleotide phosphate - reduced + 2-Inosose | cytosol | - | WP_090759018.1 or WP_090769516.1 | -
B-galactosidase | H2O + Lactose => D-Galactose + D-Glucose | cytosol | 3.2.1.23 | WP_090761483.1 or WP_090769034.1 | -
B-galactosidase | H2O + Lactose => D-Galactose + D-Glucose | periplasm | 3.2.1.23 | - | -
Malate decarboxylating oxidoreductase (decarboxylating) | D-Malate + Nicotinamide adenine dinucleotide => CO2 + Nicotinamide adenine dinucleotide - reduced + Pyruvate | cytosol | 1.1.1.83 | WP_090769443.1 | -
Maltodextrin glucosidase (maltoheptaose) | H2O + Maltoheptaose => D-Glucose + Maltohexaose | cytosol | 3.2.1.20 | WP_090761129.1 | -
Maltodextrin glucosidase (maltohexaose) | H2O + Maltohexaose => D-Glucose + Maltopentaose | cytosol | 3.2.1.20 | WP_090761129.1 | -
Maltodextrin glucosidase (maltopentaose) | H2O + Maltopentaose => D-Glucose + Maltotetraose | cytosol | 3.2.1.74 | WP_090761129.1 | -
Maltodextrin glucosidase (maltotetraose) | H2O + Maltotetraose => D-Glucose + Maltotriose | cytosol | - | WP_090761129.1 | -
Maltodextrin glucosidase (maltotriose) | H2O + Maltotriose => D-Glucose + Maltose | cytosol | 3.2.1.20 | WP_090761129.1 | -
Methylmalonyl-CoA mutase | Succinyl-CoA => (S)-Methylmalonyl-CoA | cytosol | - | WP_090762581.1 | -
Methylmalonyl-CoA epimerase | (R)-Methylmalonyl-CoA <=> (S)-Methylmalonyl-CoA | cytosol | 5.1.99.1 | WP_090762724.1 or WP_090773889.1 | -
Methylmalonyl-CoA mutase | Succinyl-CoA => (R)-Methylmalonyl-CoA | cytosol | 5.4.99.2 | WP_090762061.1 or WP_090762581.1 or (WP_090760949.1 and WP_090760950.1) | -
Phosphoglycolate phosphatase | 2-Phosphoglycolate + H2O => Glycolate + Phosphate | cytosol | 3.1.3.18 | WP_090765272.1 or WP_090769394.1 or WP_090774239.1 | -
Glycolate oxidase | Glycolate + Ubiquinone-8 => Glyoxylate + Ubiquinol-8 | cytosol | - | WP_090762075.1 or (WP_090759117.1 and WP_090759119.1 and WP_090771581.1) | -
Glycolate oxidase | Glycolate + Menaquinone 8 => Glyoxylate + Menaquinol 8 | cytosol | - | WP_090762075.1 or (WP_090759117.1 and WP_090759119.1 and WP_090771581.1) | -
Glycolate oxidase | 2-Demethylmenaquinone 8 + Glycolate => 2-Demethylmenaquinol 8 + Glyoxylate | cytosol | - | WP_090762075.1 or (WP_090759117.1 and WP_090759119.1 and WP_090771581.1) | -
Phosphomannomutase | D-Mannose 1-phosphate <=> D-Mannose 6-phosphate | cytosol | 5.4.2.8 | WP_090763571.1 or WP_090763865.1 or WP_090769748.1 or WP_090771492.1 | -
Mannose 6-phosphate phosphatase | H2O + D-Mannose 6-phosphate => D-Mannose + Phosphate | cytosol | - | WP_090764871.1 | -
Hexokinase (D-mannose:ATP) | ATP + D-Mannose => ADP + H+ + D-Mannose 6-phosphate | cytosol | 2.7.1.7 | - | -
L-rhamnose isomerase | L-Rhamnose <=> L-Rhamnulose | cytosol | 5.3.1.14 | WP_090761632.1 | -
Rhamnulokinase | ATP + L-Rhamnulose => ADP + H+ + L-Rhamnulose 1-phosphate | cytosol | 2.7.1.5 | WP_090761637.1 | -
Sucrose hydrolyzing enzyme | H2O + Sucrose => D-Fructose + D-Glucose | cytosol | 3.2.1.48 | - | -
Uridine hydrolase | H2O + Uridine => D-Ribose + Uracil | cytosol | 3.2.2.3 | WP_090760349.1 | -
Xylose isomerase | D-Xylose <=> D-Xylulose | cytosol | 5.3.1.5 | WP_090773682.1 | -
Xylulokinase | ATP + D-Xylulose => ADP + H+ + D-Xylulose 5-phosphate | cytosol | 2.7.1.17 | WP_090773587.1 | -
Acetate-CoA ligase (ADP-forming) | ATP + Coenzyme A + Propionate (n-C3:0) => ADP + Phosphate + Propanoyl-CoA | cytosol | 6.2.1.13 | WP_090763684.1 | -
Phosphate acetyltransferase | Phosphate + Propanoyl-CoA => Coenzyme A + Propanoyl phosphate | cytosol | 2.3.1.8 | - | -
Propionate kinase | ADP + Propanoyl phosphate <=> ATP + Propionate (n-C3:0) | cytosol | 2.7.2.15 | WP_090761300.1 or WP_090761589.1 or WP_090769597.1 | -

Genes: WP_090767514.1, WP_090764602.1, WP_090767294.1, WP_090773449.1, WP_090763684.1, WP_090760986.1, WP_090761659.1, WP_090760349.1, WP_090769806.1, WP_090772777.1, WP_090762708.1, WP_090762832.1, WP_090760384.1, WP_090767844.1, WP_090770306.1, WP_090759261.1, WP_090770303.1, WP_090758595.1, WP_090762553.1, WP_090762846.1, WP_090770008.1, WP_090773522.1, WP_090759527.1, WP_090771907.1, WP_090759926.1, WP_090760517.1, WP_090760536.1, WP_090764488.1, WP_090769528.1, WP_090772873.1, WP_090761170.1, WP_090768288.1, WP_090768477.1, WP_090763648.1, WP_090769305.1, WP_090769306.1, WP_090769307.1, WP_090773433.1, WP_090772658.1, WP_090770309.1, WP_090759861.1, WP_090758960.1, WP_090769804.1, WP_090773421.1, WP_090769808.1, WP_090770560.1, WP_090758876.1, WP_090761129.1, WP_090765374.1, WP_090759263.1, WP_090761513.1, WP_090761997.1, WP_090762075.1, WP_090759117.1, WP_090759119.1, WP_090771581.1, WP_090762744.1, WP_090767775.1, WP_090771839.1, WP_090770564.1, WP_090773452.1, WP_090774201.1, WP_090762611.1, WP_090773575.1, WP_090758943.1, WP_090761085.1, WP_090758820.1, WP_090768503.1, WP_090759018.1, WP_090769516.1, WP_090761483.1, WP_090769034.1, WP_090758937.1, WP_090769443.1, WP_090765959.1, WP_090771492.1, WP_090758503.1, WP_090759160.1, WP_090760786.1, WP_090762724.1, WP_090773889.1, WP_090762581.1, WP_090762061.1, WP_090760949.1, WP_090760950.1, WP_090764871.1, WP_090760593.1, WP_090769482.1, WP_090766447.1, WP_090764081.1, WP_090765921.1, WP_090773757.1, WP_090767643.1, WP_090765272.1, WP_090769394.1, WP_090774239.1, WP_090762251.1, WP_090763660.1, WP_090767445.1, WP_090773441.1, WP_090763571.1, WP_090763865.1, WP_090769748.1, WP_090761300.1, WP_090761589.1, WP_090769597.1, WP_090761853.1, WP_090773542.1, WP_090773521.1, WP_090761632.1, WP_090761637.1, WP_090760591.1, WP_090765853.1, WP_090767646.1, WP_090758941.1, WP_090761086.1, WP_090758547.1, WP_090760091.1, WP_090762459.1, WP_090763163.1, WP_090771261.1, WP_090772325.1, WP_090772474.1, WP_090772875.1, WP_090773682.1, WP_090773587.1